# Lactococcus lactis subsp. lactis UC11

Carbohydrate-active enzymes of this genome, by CAZy family (locus or protein name [GenBank protein]).
Taxonomy ID: 1360
Lineage: cellular organisms; Bacteria; Bacillati; Bacillota; Bacilli; Lactobacillales; Streptococcaceae; Lactococcus; Lactococcus lactis
Glycoside Hydrolases (GH) in 43 proteins; GlycosylTransferases (GT) in 34 proteins; Carbohydrate Esterases (CE) in 6 proteins; Auxiliary Activitys (AA) in 1 proteins; Carbohydrate-Binding Modules (CBM) in 8 proteins

GH1 (8): LLUC11_1377 [ARE13708.1]; LLUC11_0652 [ARE12987.1]; LLUC11_0413 [ARE12748.1]; LLUC11_1638 [ARE13967.1]; LLUC11_0780 [ARE13113.1]; LLUC11_0162 [ARE12498.1]; LLUC11_1326 [ARE13658.1]; LLUC11_1407 [ARE13738.1]
GH2 (1): LLUC11_1956 [ARE14281.1]
GH3 (1): LLUC11_0448 [ARE12783.1]
GH8 (1): LLUC11_1265 [ARE13597.1]
GH13 (5): LLUC11_1646 [ARE13975.1]; LLUC11_1648 [ARE13977.1]; LLUC11_1645 [ARE13974.2]; LLUC11_1410 [ARE13741.1]; LLUC11_1211 [ARE13543.1]
GH18+CBM5 (1): LLUC11_1923 [ARE14248.1]
GH20 (1): LLUC11_1411 [ARE13742.1]
GH23 (1): LLUC11_0537 [ARE12872.1]
GH25 (3): LLUC11_1592 [ARE13921.1]; LLUC11_0204 [ARE12540.1]; LLUC11_1037 [ARE13370.2]
GH32 (1): LLUC11_0631 [ARE12966.1]
GH38 (1): LLUC11_1415 [ARE13746.1]
GH43+CBM91 (1): LLUC11_1427 [ARE13758.1]
GH65 (2): LLUC11_1644 [ARE13973.1]; LLUC11_0425 [ARE12760.1]
GH67 (1): LLUC11_1263 (fragment) [ARE13595.1]
GH73 (1): LLUC11_1339 [ARE13671.1]
GH73+CBM50+CBM50+CBM50 (2): LLUC11_0462 [ARE12797.1]; LLUC11_0253 [ARE12589.1]
GH77 (1): LLUC11_0663 [ARE12997.1]
GH78 (1): LLUC11_0650 [ARE12985.1]
GH85+CBM32 (1): LLUC11_1409 [ARE13740.1]
GH92 (1): LLUC11_1418 [ARE13749.1]
GH113 (1): LLUC11_1331 [ARE13663.1]
GH125 (1): LLUC11_1416 [ARE13747.1]
GH170 (2): LLUC11_1027 [ARE13360.1]; LLUC11_0158 [ARE12494.1]
GHnc (1): LLUC11_pB15 [ARE12260.1]
GT2 (16): LLUC11_0193 [ARE12529.1]; LLUC11_0607 [ARE12942.1]; LLUC11_0200 [ARE12536.1]; LLUC11_0834 [ARE13167.1]; LLUC11_0877 [ARE13210.1]; LLUC11_1226 [ARE13558.1]; LLUC11_0953 [ARE13286.1]; LLUC11_0629 [ARE12964.1]; LLUC11_0187 [ARE12523.1]; LLUC11_0114 [ARE12450.1]; LLUC11_0072 [ARE12408.1]; LLUC11_0876 [ARE13209.1]; LLUC11_0076 [ARE12412.1]; LLUC11_0191 [ARE12527.1]; LLUC11_0097 [ARE12433.1]; LLUC11_0880 [ARE13213.1]
GT4 (7): LLUC11_2106 [ARE14429.1]; LLUC11_1374 [ARE13705.1]; LLUC11_0071 [ARE12407.1]; LLUC11_0186 [ARE12522.1]; LLUC11_0197 [ARE12533.1]; LLUC11_2105 [ARE14428.1]; LLUC11_0199 [ARE12535.1]
GT5 (1): LLUC11_0666 [ARE13000.1]
GT28 (1): LLUC11_1524 [ARE13853.1]
GT35 (1): LLUC11_0667 [ARE13001.1]
GT51 (3): LLUC11_0364 [ARE12700.1]; LLUC11_2078 [ARE14402.1]; LLUC11_0464 [ARE12799.1]
GT119 (3): LLUC11_0595 [ARE12930.1]; LLUC11_0844 [ARE13177.1]; LLUC11_0854 [ARE13187.1]
GT125 (1): LLUC11_0078 [ARE12414.1]
GTnc (1): LLUC11_0074 [ARE12410.1]
CE4 (3): LLUC11_1264 [ARE13596.1]; LLUC11_0264 [ARE12600.1]; LLUC11_0609 [ARE12944.1]
CE7 (1): LLUC11_1332 [ARE13664.1]
CE9 (1): LLUC11_1311 [ARE13643.1]
CE20 (1): LLUC11_1270 [ARE13602.1]
AA10 (1): LLUC11_1924 (fragment) [ARE14249.1]
CBM34+GH13 (2): LLUC11_0668 [ARE13002.1]; LLUC11_1649 [ARE13978.1]
CBM48+GH13 (1): LLUC11_0133 [ARE12469.1]